One subsystem of Path2Models BMID000000141627, a genome-scale metabolic model of Anopheles gambiae str. PEST: 23 reactions and 57 genes.
The model assigns no subsystems; reactions are grouped by the KEGG pathway of their KEGG reaction, so a group may be only a fragment of its pathway. Arrows are two-way because the pipeline did not curate directions.

reaction | equation | compartment | EC | gene rule | PMID
Succinate:CoA ligase (ADP-forming) | ADP + phosphate + succinyl-CoA(5-) <=> CoA + succinate(2-) + ATP | intracellular | 6.2.1.4, 6.2.1.5 | AgaP_AGAP001312 or AgaP_AGAP004352 or AgaP_AGAP004744 | -
Succinate:(acceptor) oxidoreductase | H(+) + succinate(2-) + FAD <=> H(+) + FADH2 + fumarate(2-) | intracellular | 1.3.5.1, 1.3.99.1 | AgaP_AGAP000618 or AgaP_AGAP007309 or AgaP_AGAP010429 or AgaP_AGAP010672 | -
(S)-malate hydro-lyase (fumarate-forming) | H2O + fumarate(2-) <=> (S)-malate | intracellular | 4.2.1.2 | AgaP_AGAP001884 or MetaCyc_GDCH_26358_MONOMER | -
(S)-malate:NAD+ oxidoreductase | H(+) + NADH(2-) + oxaloacetate <=> NAD(+) + (S)-malate | intracellular | 1.1.1.299, 1.1.1.37, 1.1.1.38 | AgaP_AGAP001903 or AgaP_AGAP009510 or MetaCyc_GDCH_22357_MONOMER or MetaCyc_GDCH_26377_MONOMER | -
5-methyltetrahydrofolate:NAD+ oxidoreductase | H(+) + NADH(2-) + (6R)-5,10-methylenetetrahydrofolate <=> 5-methyltetrahydrofolate(2-) + NAD(+) | intracellular | 1.5.1.20 | AgaP_AGAP007479 or MetaCyc_GDCH_33170_MONOMER | -
isocitrate hydro-lyase (cis-aconitate-forming) | H2O + cis-aconitate(3-) <=> isocitrate(3-) | intracellular | 4.2.1.3 | AgaP_AGAP007258 or AgaP_AGAP007852 | -
Isocitrate:NADP+ oxidoreductase (decarboxylating) | CO(2) + 2-oxoglutarate + NADPH <=> NADP(+) + isocitrate(3-) | intracellular | 1.1.1.42 | AgaP_AGAP003168 or AgaP_AGAP006660 or AgaP_AGAP002192 or AgaP_AGAP002728 or AgaP_AGAP007786 | -
3-oxopropanoate:NADP+ oxidoreductase (CoA-malonylating) | H(+) + malonyl-CoA(5-) + NADPH <=> CoA + 3-oxopropanoate + NADP(+) | intracellular | 1.2.1.-, 1.2.1.18, 1.2.1.75 | AgaP_AGAP002499 | -
5,10-methylenetetrahydrofolate:NADP+ oxidoreductase | (6R)-5,10-methylenetetrahydrofolate + NADP(+) <=> (6R)-5,10-methenyltetrahydrofolate + NADPH | intracellular | 1.5.1.5 | AgaP_AGAP002830 or AgaP_AGAP004677 or MetaCyc_GDCH_29950_MONOMER or MetaCyc_GDCH_29949_MONOMER or MetaCyc_GDCH_27555_MONOMER | -
5,10-Methenyltetrahydrofolate 5-hydrolase (decyclizing) | H2O + (6R)-5,10-methenyltetrahydrofolate <=> H(+) + 10-formyltetrahydrofolate(2-) | intracellular | 3.5.4.9, 6.3.4.3 | AgaP_AGAP002830 or AgaP_AGAP004677 or MetaCyc_GDCH_27555_MONOMER or MetaCyc_GDCH_29950_MONOMER or MetaCyc_GDCH_29949_MONOMER | -
Formate:tetrahydrofolate ligase (ADP-forming) | ATP + formate + (6S)-5,6,7,8-tetrahydrofolate <=> 10-formyltetrahydrofolate(2-) + ADP + phosphate | intracellular | 3.5.4.9, 6.3.4.3 | AgaP_AGAP002830 or AgaP_AGAP001423 or AgaP_AGAP009786 or MetaCyc_GDCH_27555_MONOMER | -
citrate hydro-lyase (cis-aconitate-forming) | H2O + cis-aconitate(3-) <=> citrate | intracellular | 4.2.1.3, 4.2.1.4 | AgaP_AGAP007258 or AgaP_AGAP007852 or MetaCyc_GDCH_20524_MONOMER or MetaCyc_GDCH_20525_MONOMER or MetaCyc_GDCH_32928_MONOMER | -
acetyl-CoA:oxaloacetate C-acetyltransferase [(pro-S)-carboxymethyl-forming, ADP-phosphorylating] | CoA + citrate + ATP <=> acetyl-CoA(4-) + oxaloacetate + ADP + phosphate | intracellular | 2.3.3.8, 4.1.3.6 | AgaP_AGAP010156 or AgaP_AGAP012048 or MetaCyc_GDCH_25655_MONOMER or MetaCyc_GDCH_25654_MONOMER or MetaCyc_GDCH_23049_MONOMER | -
Acetate:CoA ligase (AMP-forming) | diphosphate(3-) + AMP + acetyl-CoA(4-) <=> CoA + acetate + ATP | intracellular | 6.2.1.1 | AgaP_AGAP006569 or MetaCyc_GDCH_32148_MONOMER | -
Acetyl-CoA:acetyl-CoA C-acetyltransferase | CoA + acetoacetyl-CoA(4-) <=> 2 acetyl-CoA(4-) | intracellular | 2.3.1.16, 2.3.1.9 | AgaP_AGAP001318 or AgaP_AGAP011329 | -
Acetyl-CoA:carbon-dioxide ligase (ADP-forming) | H(+) + malonyl-CoA(5-) + ADP + phosphate <=> acetyl-CoA(4-) + ATP + bicarbonate | intracellular | 6.4.1.2 | AgaP_AGAP005175 | -
Pyruvate:carbon-dioxide ligase (ADP-forming) | pyruvate + ATP + bicarbonate <=> H(+) + oxaloacetate + ADP + phosphate | intracellular | 6.4.1.1 | AgaP_AGAP004742 or MetaCyc_GDCH_30027_MONOMER or MetaCyc_GDCH_30028_MONOMER | -
phosphate:oxaloacetate carboxy-lyase (adding phosphate;phosphoenolpyruvate-forming) | H(+) + oxaloacetate + phosphate <=> CO(2) + H2O + phosphoenolpyruvate | intracellular | 4.1.1.31 | AgaP_AGAP003350 | -
pyruvate:ferredoxin 2-oxidoreductase (CoA-acetylating) | H(+) + CO(2) + reduced ferredoxin + acetyl-CoA(4-) <=> CoA + oxidized ferredoxin + pyruvate | intracellular | 1.2.7.-, 1.2.7.1 | AgaP_AGAP003030 or AgaP_AGAP004786 or AgaP_AGAP007975 or AgaP_AGAP010421 or AgaP_AGAP011629 | -
2-oxoglutarate:ferredoxin oxidoreductase (decarboxylating) | 2 H(+) + CO(2) + 2 reduced ferredoxin + succinyl-CoA(5-) <=> CoA + 2 oxidized ferredoxin + 2-oxoglutarate | intracellular | 1.2.7.3 | AgaP_AGAP004055 or AgaP_AGAP006366 or AgaP_AGAP011629 | -
ATP:pyruvate,water phosphotransferase | H2O + pyruvate + ATP <=> 2 H(+) + AMP + phosphoenolpyruvate + phosphate | intracellular | 2.7.9.2 | AgaP_AGAP004596 | -
(S)-3-Hydroxybutanoyl-CoA hydro-lyase | H2O + crotonoyl-CoA(4-) <=> (S)-3-hydroxybutanoyl-CoA(4-) | intracellular | 4.2.1.-, 4.2.1.116, 4.2.1.17, 4.2.1.55 | AgaP_AGAP007784 or AgaP_AGAP011833 | -
3-Hydroxypropionyl-CoA hydro-lyase | H2O + acryloyl-CoA(4-) <=> 3-hydroxypropanoyl-CoA(4-) | intracellular | 4.2.1.116, 4.2.1.17 | AgaP_AGAP007784 or AgaP_AGAP011833 | -

Subsystem: Carbon fixation pathways in prokaryotes